Minicystis-rosea (paromita98/RECONSTRUCTION-OF-GENOME-SCALE-METABOLIC-MODEL): UMP biosynthesis I
Organism: Minicystis rosea
8 reactions and 4 genes.

- H2O + 2 ATP + L-Glutamine + H2CO3 → 2 H+ + 2 ADP + Phosphate + L-Glutamate + Carbamoylphosphate in the cytosol. hydrogen-carbonate:L-glutamine amido-ligase (ADP-forming, carbamate-phosphorylating) (EC 6.3.5.5, 2.7.2.9), encoded by NZ_CP016211_1_13048264_13049361 and NZ_CP016211_1_13049392_13052574.
- Carbamoylphosphate + L-Aspartate ⇌ H+ + Phosphate + N-Carbamoyl-L-aspartate in the cytosol. Carbamoyl-phosphate:L-aspartate carbamoyltransferase (EC 2.1.3.2), no gene assigned.
- H2O + S-Dihydroorotate ⇌ H+ + N-Carbamoyl-L-aspartate in the cytosol. (S)-Dihydroorotate amidohydrolase (EC 3.5.2.3), encoded by NZ_CP016211_1_4453799_4452582.
- NH3 + 2 ATP + H2CO3 → 2 H+ + 2 ADP + Phosphate + Carbamoylphosphate in the cytosol. rxn07456 (EC 6.3.5.5, 2.7.2.9), encoded by NZ_CP016211_1_13048264_13049361 and NZ_CP016211_1_13049392_13052574.
- S-Dihydroorotate + Ubiquinone-8 → Orotate + Ubiquinol-8 in the cytosol. (S)-dihydroorotate:quinone oxidoreductase (EC 1.3.98.1, 1.3.3.1), encoded by NZ_CP016211_1_10025463_10026368.
- PRPP + Orotate → H+ + PPi + Orotidylic acid in the cytosol. Orotidine-5'-phosphate:diphosphate phospho-alpha-D-ribosyl-transferase (EC 2.4.2.10), no gene assigned.
- H+ + Orotidylic acid → CO2 + UMP in the cytosol. orotidine-5'-phosphate carboxy-lyase (UMP-forming) (EC 4.1.1.23), no gene assigned.
- PRPP + 5-FU → PPi + 5-Fluorouridine monophosphate in the cytosol. 5-fluorouridine monophosphate:diphosphate phospho-alpha-D-ribosyl-transferase (EC 2.4.2.10), no gene assigned.

Genes: NZ_CP016211_1_13048264_13049361, NZ_CP016211_1_13049392_13052574, NZ_CP016211_1_4453799_4452582, NZ_CP016211_1_10025463_10026368